EMBL GEMs Rhodovulum sulfidophilum DSM 1374, a genome-scale metabolic model of Rhodovulum sulfidophilum DSM 1374: subsystems with one or two reactions
The model file names no subsystems; reactions are grouped by the subsystem or pathway that their identifiers have in BiGG, VMH, KEGG or MetaCyc, so a group may be only a fragment of its pathway.

Aromatic Acid Breakdown
1. HPA permease
   H+ [periplasm] + 3 Hydroxyphenylacetic acid [periplasm] → H+ [cytosol] + 3 Hydroxyphenylacetic acid [cytosol]
   Genes: A6W98_RS04180
2. HPA monooxygenase, EC 1.14.14.9
   H+ + NADH + O2 + 3 Hydroxyphenylacetic acid → H2O + NAD+ + 3-4-Dihydroxyphenylacetate  (cytosol)
   Genes: thiM and thiD

Benzoate degradation
1. 3-oxoadipyl-CoA thiolase, EC 2.3.1.174
   CoA + 3-Oxoadipyl-CoA → Acetyl-CoA + Succinyl-CoA  (cytosol)
   Genes: bktB or A6W98_RS07280 or A6W98_RS08840

Aminosugars metabolism
1. Phosphoacetylglucosamine mutase, EC 5.4.2.3
   N-Acetyl-D-glucosamine 6-phosphate ⇌ N-Acetyl-D-glucosamine 1-phosphate  (cytosol)

Propanoate metabolism
1. Acetyl-CoA synthase (propionate), EC 6.2.1.17
   ATP + CoA + Propionate (n-C3:0) → AMP + Propanoyl-CoA + Diphosphate  (cytosol)
   Genes: A6W98_RS13070 or prpE
2. Propionyl-CoA carboxylase, EC 6.4.1.3
   ATP + Bicarbonate + Propanoyl-CoA → ADP + H+ + (S)-Methylmalonyl-CoA + Phosphate  (cytosol)
   Genes: A6W98_RS13595

Pyruvate Met
1. Acylphosphatase (2), EC 3.6.1.7
   Acetyl phosphate + H2O → Acetate + H+ + Phosphate  (cytosol)
   Genes: A6W98_RS07855

Nucleotides
1. Adenylate kinase (d form)
   DAMP + DATP ⇌ 2 DADP  (cytosol)
   Genes: A6W98_RS01140
2. Sulfate adenylyltransferase, EC 2.7.7.4
   ATP + H+ + Sulfate → Adenosine 5'-phosphosulfate + Diphosphate  (cytosol)
   Genes: A6W98_RS06090

Coenzymes and prosthetic groups
1. 4 amino 5 hydroxymethyl 2 methylpyrimidine synthetase
   5-amino-1-(5-phospho-D-ribosyl)imidazole + H2O → 4-Amino-5-hydroxymethyl-2-methylpyrimidine + Glycolaldehyde + 0.5 O2 + Phosphate  (cytosol)
   Genes: thiC

Purine metabolism (De novo)
1. Phosphoribosylaminoimidazole carboxylase  ATP dependent
   5-amino-1-(5-phospho-D-ribosyl)imidazole + ATP + CO2 + H2O → 5-amino-1-(5-phospho-D-ribosyl)imidazole-4-carboxylate + ADP + 2 H+ + Phosphate  (cytosol)
   Genes: purE and A6W98_RS06980

IMP Biosynthesis
1. Phosphoribosylaminoimidazole carboxylase, EC 4.1.1.21
   5-amino-1-(5-phospho-D-ribosyl)imidazole + CO2 ⇌ 5-amino-1-(5-phospho-D-ribosyl)imidazole-4-carboxylate + H+  (cytosol)
   Genes: purE and A6W98_RS06980

Amino Acid Metabolism
1. L-alanine dehydrogenase, EC 1.4.1.1
   L-Alanine + H2O + NAD+ → H+ + NADH + Ammonium + Pyruvate  (cytosol)
   Genes: ald
2. Ornithine transacetylase, EC 2.3.1.35
   N2-Acetyl-L-ornithine + L-Glutamate ⇌ N-Acetyl-L-glutamate + Ornithine  (cytosol)
   Genes: A6W98_RS16485 or WP_081251742.1

Stickland Reaction
1. D-alanine transaminase, EC 2.6.1.21
   2-Oxoglutarate + D-Alanine ⇌ D-Glutamate + Pyruvate  (cytosol)
   Genes: A6W98_RS08895

1 2 Propanediol Catabolism
1. Alcohol dehydrogenase Propanal, EC 1.1.1.202
   H+ + NADH + Propanal ⇌ NAD+ + 1-Propanol  (cytosol)
   Genes: A6W98_RS06850 or A6W98_RS09770
2. Methylmalonate-semialdehyde dehydrogenase (propanol), EC 1.2.1.87
   CoA + NAD+ + Propanal ⇌ H+ + NADH + Propanoyl-CoA  (cytosol)
   Genes: A6W98_RS06805 or A6W98_RS10765

Redox Metabolism
1. Peroxidase (multiple substrates), EC 1.11.1.7
   Hydrogen peroxide + Methanol → Formaldehyde + 2 H2O  (cytosol)
   Genes: katG
2. Aldehyde dehydrogenase  formaldehyde  NAD, EC 1.2.1.46
   Formaldehyde + H2O + NAD+ → Formate + 2 H+ + NADH  (cytosol)
   Genes: A6W98_RS00420 or A6W98_RS10465 or bchC

Purine metabolism
1. Allantoin transport in via proton symport
   Allantoin [extracellular space] + H+ [extracellular space] ⇌ Allantoin [cytosol] + H+ [cytosol]
   Genes: A6W98_RS06575
2. Gnnuc, EC 3.2.2.8
   Guanosine + H2O → Guanine + D-Ribose  (cytosol)
   Genes: A6W98_RS09310

beta-Alanine metabolism
1. B alanine pyruvate aminotransferase, EC 2.6.1.18
   Beta-Alanine + Pyruvate ⇌ L-Alanine + Malonate semialdehyde  (cytosol)

Sulfur metabolism
1. Adenosine 5'-phosphosulfate reductase;, EC 1.8.4.10
   Adenosine 5'-phosphosulfate + Reduced thioredoxin → AMP + 2 H+ + Sulfite + Oxidized thioredoxin  (cytosol)
   Genes: A6W98_RS10930 or WP_042464667.1

Alternate Carbon and Nitrogen source, Amines and Polyamines Metabolism
1. Betaine-aldehyde dehydrogenase, EC 1.2.1.8
   Betaine aldehyde + H2O + NADP+ → Glycine betaine + 2 H+ + NADPH  (cytosol)

Aromatic Compound degradation
1. Benzaldehyde dehydrogenase, EC 1.2.1.29
   H2O + NAD+ + Benzaldehyde → 2 H+ + NADH + Benzoate  (cytosol)
   Genes: A6W98_RS09625 or WP_081251716.1
2. VNDH 2, EC 1.2.1.64
   H2O + NAD+ + 4-Hydroxybenzaldehyde → 4-Hydroxybenzoate + 2 H+ + NADH  (cytosol)
   Genes: A6W98_RS09625

Glycerolipid Synthesis
1. CDAPPA HP, EC 3.6.1.26
   H2O + CDP-Diacylglycerol Hp specific → CMP + 2 H+ + Phosphatidic acid Hp specific  (cytosol)
2. DASYN HP, EC 2.7.7.41
   CTP + H+ + Phosphatidic acid Hp specific ⇌ Diphosphate + CDP-Diacylglycerol Hp specific  (cytosol)
   Genes: A6W98_RS12670

Other Amino Acid Metabolism
1. Choline dehydrogenase, EC 1.1.1.1
   Choline + NAD+ → Betaine aldehyde + H+ + NADH  (cytosol)
   Genes: A6W98_RS09770 or A6W98_RS19740
2. G glutamyltransferase, EC 2.3.2.2
   L-Alanine + Reduced glutathione → Cys-Gly + 5 L Glutamyl L alanine  (cytosol)
   Genes: A6W98_RS05695 and WP_042463788.1

Putative Transporters
1. Cyanate transport via proton symport
   Cyanate [extracellular space] + H+ [extracellular space] → Cyanate [cytosol] + H+ [cytosol]
   Genes: WP_042457666.1
2. D-galactarte transport via proton symport, reversible
   D-Galactarate [extracellular space] + H+ [extracellular space] ⇌ D-Galactarate [cytosol] + H+ [cytosol]

Membrane bioenergetics
1. Menauinol oxidase  72 protons
   4 H+ [cytosol] + 0.5 O2 [cytosol] + Menaquinol 7 [cytosol] → H2O [cytosol] + 4 H+ [extracellular space] + Menaquinone 7 [cytosol]
2. NADH dehydrogenase  Menaquinone 7  no proton
   H+ + NADH + Menaquinone 7 → NAD+ + Menaquinol 7  (cytosol)
   Genes: A6W98_RS15645

Riboflavin metabolism
1. GTP cyclohydrolase II
   GTP + 3 H2O → Formate + 2 H+ + Diphosphate + 2 5 Diamino 6 hydroxy 4 5 phosphoribosylamino pyrimidine  (cytosol)
   Genes: ribA
2. Diaminohydroxyphosphoribosylaminopyrimidine deaminase
   H+ + H2O + 2 5 Diamino 6 hydroxy 4 5 phosphoribosylamino pyrimidine → 5-Amino-6-(5'-phosphoribosylamino)uracil + Ammonium  (cytosol)
   Genes: WP_042465315.1

Fatty Acid Metabolism
1. PLIPA1E180, EC 3.1.1.32
   H2O + Phosphatidylethanolamine (dioctadecanoyl, n-C18:0) → 2-Acyl-sn-glycero-3-phosphoethanolamine (n-C18:0) + H+ + Octadecanoate (n-C18:0)  (cytosol)
2. FAS200
   3 H+ + Malonyl-CoA + 2 NADPH + Octadecanoate (n-C18:0) → CO2 + CoA + H2O + 2 NADP+ + Arachidic acid  (cytosol)

Glycolysis
1. GADktpp, EC 1.1.99.3
   FAD [cytosol] + D-Gluconate [periplasm] ⇌ FADH2 [cytosol] + 2-Dehydro-D-gluconate [periplasm]
   Genes: A6W98_RS02110 and A6W98_RS19835

One carbon pool by folate
1. Glycine cleavage complex, EC 2.1.2.10
   5,6,7,8-Tetrahydrofolate + S Aminomethyldihydrolipoylprotein → 5,10-Methylenetetrahydrofolate + Ammonium + Dihydrolipolprotein  (cytosol)
   Genes: A6W98_RS18455

Galactose metabolism
1. Beta-glucuronidase (tryptophanyl)
   H2O + Tryptophanyl-beta-D-glucuronide → D-Glucuronate + H+ + L-Tryptophan  (cytosol)
2. Glucuronosyltransferase (tryptophanyl)
   L-Tryptophan + UDP-D-glucuronate ⇌ UDP + Tryptophanyl-beta-D-glucuronide  (cytosol)

Glutamate metabolism
1. Glutamine synthetase, EC 6.3.1.2
   ATP + L-Glutamate + Ammonium → ADP + L-Glutamine + H+ + Phosphate  (cytosol)
   Genes: A6W98_RS06245 or A6W98_RS06255 or glnA
2. Glutamate synthase (NADPH), EC 1.4.1.13
   2-Oxoglutarate + L-Glutamine + H+ + NADPH → 2 L-Glutamate + NADP+  (cytosol)
   Genes: gltB and A6W98_RS03065

Glyoxylate Metabolism
1. Glycolate dehydrogenase (NAD), EC 1.1.1.79
   Glyoxylate + H+ + NADH → Glycolate + NAD+  (cytosol)
   Genes: A6W98_RS08620 or A6W98_RS17495
2. Glycolate dehydrogenase (NADP), EC 1.1.1.79
   Glyoxylate + H+ + NADPH → Glycolate + NADP+  (cytosol)
   Genes: A6W98_RS08620 or A6W98_RS17495

Calvin cycle/Pentose phosphate pathway
1. Glyoxalase I; Ni-dependent, EC 4.4.1.5
   (R)-S-Lactoylglutathione ⇌ Reduced glutathione + Methylglyoxal  (cytosol)
   Genes: A6W98_RS11270
2. Phosphoribulokinase, EC 2.7.1.19
   ATP + D-Ribulose 5-phosphate → ADP + H+ + D-Ribulose 1,5-bisphosphate  (cytosol)

Glutathione metabolism
1. Glutathione peridoxase, EC 1.11.1.9
   2 Reduced glutathione + Hydrogen peroxide → Oxidized glutathione + 2 H2O  (cytosol)
   Genes: A6W98_RS13715
2. 5-Oxoproline amidohydrolase (ATP-hydrolysing) (ir), EC 3.5.2.9
   ATP + 2 H2O + 5-Oxoproline → ADP + L-Glutamate + H+ + Phosphate  (cytosol)
   Genes: A6W98_RS06610

Butanoate metabolism
1. HCO3 equilibration reaction, EC 4.2.1.1
   CO2 + H2O ⇌ H+ + Bicarbonate  (cytosol)
   Genes: A6W98_RS02850 (can also be spontaneous)

Terpenoid backbone biosynthesis
1. Hydroxymethylglutaryl-CoA lyase, EC 4.1.3.4
   Hydroxymethylglutaryl CoA → Acetoacetate + Acetyl-CoA  (cytosol)
   Genes: A6W98_RS14175

Citrate cycle (TCA cycle)
1. Isocitrate dehydrogenase (NAD), EC 1.1.1.41
   Isocitrate + NAD+ ⇌ 2-Oxoglutarate + CO2 + NADH  (cytosol)

Anaplerotic Pathway
1. Lactate dehydrogenase
   Menaquinol 8 + 2 Pyruvate + Dihydrolipoyl carrier protein LarG ⇌ 2 D-Lactate + Menaquinone 8 + Lipoyl carrier protein LarG  (cytosol)

Starch and sucrose metabolism
1. Alpha glucosidase, EC 3.2.1.20
   H2O + Maltose → 2 D-Glucose  (cytosol)
   Genes: A6W98_RS13340

Inositol phosphate metabolism
1. Myo Inositol 1 phosphate synthase, EC 5.5.1.4
   D-Glucose 6-phosphate → 1D-myo-Inositol 1-phosphate  (cytosol)

Inositol Metabolism
1. Methylmalonate-semialdehyde dehydrogenase (malonic semialdehyde), EC 1.2.1.27
   CoA + Malonate semialdehyde + NAD+ → Acetyl-CoA + CO2 + NADH  (cytosol)
   Genes: A6W98_RS10765

Respiratory chain
1. NADPHQR
   H+ + NADPH + Menaquinone 6 → NADP+ + Menaquinol 6  (cytosol)
   Genes: A6W98_RS07245

Other
1. Ammomnium proton dissociation
   H+ + Ammonia ⇌ Ammonium  (cytosol)
   Genes: none (spontaneous)

Biomass and maintenance functions
1. Nucleoside-triphosphatase (ATP), EC 3.6.4.9
   ATP + H2O → ADP + H+ + Phosphate  (cytosol)
   Genes: dnaK or ftsH
2. ATP maintenance requirement, EC 3.6.1.15, 3.6.1.3, 3.6.1.5
   ATP + H2O → ADP + H+ + Phosphate  (cytosol)
   Genes: none (spontaneous)

Pyrimidine metabolism
1. Nucleoside-triphosphatase (UTP), EC 3.6.1.5
   H2O + UTP → H+ + Phosphate + UDP  (cytosol)
   Genes: WP_081251712.1
2. Thymidylate synthase (FAD dependent), EC 2.1.1.148
   DUMP + H+ + 5,10-Methylenetetrahydrofolate + NADPH → DTMP + NADP+ + 5,6,7,8-Tetrahydrofolate  (cytosol)
   Genes: thyX

Respiration
1. Polyphosphate kinase
   ATP + Diphosphate → ADP + Inorganic triphosphate  (cytosol)
   Genes: ppk2 or A6W98_RS13525
2. Polyphosphate kinase
   ATP + Phosphate → ADP + Diphosphate  (cytosol)
   Genes: ppk2

Vitamin B6 metabolism
1. Pyridoxine oxidase, EC 1.4.3.5
   O2 + Pyridoxine → Hydrogen peroxide + Pyridoxal  (cytosol)
   Genes: pdxH

Pyridoxine Metabolism
1. Pyridoxal oxidase, EC 1.4.3.5
   2 Hydrogen peroxide + Pyridoxamine → 2 H2O + Ammonium + 0.5 O2 + Pyridoxal  (cytosol)
   Genes: pdxH

Carbon fixation
1. Ribulose-bisphosphate carboxylase, EC 4.1.1.39
   O2 + D-Ribulose 1,5-bisphosphate → 2-Phosphoglycolate + 3-Phospho-D-glycerate + 2 H+  (cytosol)
   Genes: A6W98_RS00685 and A6W98_RS00690

Secondary transporters
1. D sorbitol transport in via proton symport
   H+ [extracellular space] + D-Sorbitol [extracellular space] → H+ [cytosol] + D-Sorbitol [cytosol]

Cofactor Metabolism
1. SHCHCS
   Isochorismate + Succinic semialdehyde → 2-Succinyl-6-hydroxy-2,4-cyclohexadiene-1-carboxylate + Pyruvate  (cytosol)

Glycogen and sucrose metabolism
1. Sucrose phosphate synthase, EC 2.4.1.14
   D-Fructose 6-phosphate + UDPglucose → H+ + Sucrose 6-phosphate + UDP  (cytosol)
   Genes: A6W98_RS01685
2. Sucrose-phosphate phosphatase, EC 3.1.3.24
   H2O + Sucrose 6-phosphate → Phosphate + Sucrose  (cytosol)

Alanine, aspartate and glutamate metabolism
1. Serine-pyruvate aminotransferase, EC 2.6.1.51
   Pyruvate + L-Serine ⇌ L-Alanine + Hydroxypyruvate  (cytosol)
   Genes: bhcA or A6W98_RS14160

Oxidoreduction of electron transfer metabolites
1. Succinyl-coA reductase (NADPH), EC 1.2.1.76
   H+ + NADPH + Succinyl-CoA ⇌ CoA + NADP+ + Succinic semialdehyde  (cytosol)
   Genes: A6W98_RS00440

SUCC transport
1. Succinate transport via ABC system
   ATP [cytosol] + H2O [cytosol] + Succinate [extracellular space] → ADP [cytosol] + H+ [cytosol] + Phosphate [cytosol] + Succinate [cytosol]
   Genes: A6W98_RS04150

Cofactor and Prosthetic Group Metabolism
1. Hydrogen peroxide reductase (thioredoxin), EC 1.11.1.16
   Hydrogen peroxide + Reduced thioredoxin → 2 H2O + Oxidized thioredoxin  (cytosol)
   Genes: (trxA and A6W98_RS12195) or (trxA and A6W98_RS12195)

Thiamine metabolism
1. Thiaminase, EC 3.5.99.2
   H2O + Thiamin → 4-Amino-5-hydroxymethyl-2-methylpyrimidine + 4-Methyl-5-(2-hydroxyethyl)-thiazole + H+  (cytosol)

Tryptophan metabolism
1. Tryptophan transaminase, EC 2.6.1.27
   2-Oxoglutarate + L-Tryptophan ⇌ L-Glutamate + Indolepyruvate  (cytosol)
   Genes: A6W98_RS09465 or A6W98_RS11530 or A6W98_RS16470

UREA CYCLE
1. Urease, EC 3.5.1.5
   2 H+ + H2O + Urea → CO2 + 2 Ammonium  (cytosol)
   Genes: A6W98_RS09790 and A6W98_RS09795 and ureC

Transport, ABC system
1. Urea transport via ABC system (periplasm)
   ATP [cytosol] + H2O [cytosol] + Urea [periplasm] → ADP [cytosol] + H+ [cytosol] + Phosphate [cytosol] + Urea [cytosol]
   Genes: A6W98_RS07960 and WP_042460916.1 and A6W98_RS11960 and A6W98_RS11965 and A6W98_RS12905